Organism: Lactuca sativa
Source: MapMan bin assignment (PLAZA 5.0)

Genes assigned to this bin (3):
- Lsat_1_v5_gn_7_1381
- Lsat_1_v5_gn_8_165301
- Lsat_1_v5_gn_9_680

MapMan bin: Lipid metabolism > lipid degradation > phospholipase activities > phospholipase A1 activities > phosphatidylglycerol lipase (PLIP1)
Identifier: 5.7.2.1.3
Parent bin: Lipid metabolism > lipid degradation > phospholipase activities > phospholipase A1 activities
